Root structure development

Organism: Hordeum vulgare
Source: Plant Reactome R-HVU-9640032; GO: root development (GO:0048364)

Inferred computationally, by protein orthology, from the curated rice pathway; names of forms and residue numbers follow that pathway's proteins.

Part of: Vegetative structure development
Sub-pathways:
- Development of root hair
- Primary root development
- Crown root development
- Lateral root development
- Root elongation

Participating genes (sub-pathways included) (40): HORVU.MOREX.r3.5HG0485450, HORVU.MOREX.r3.6HG0631730, HORVU.MOREX.r3.7HG0636890, LOC123399381, LOC123400210, LOC123401618, LOC123401738, LOC123402860, LOC123403970, LOC123406977, LOC123407173, LOC123410008, LOC123410275, LOC123411161, LOC123411331, LOC123425226, LOC123425454, LOC123425981, LOC123426335, LOC123427002, LOC123427123, LOC123430964, LOC123436626, LOC123439692, LOC123439751, LOC123440588, LOC123443377, LOC123444371, LOC123444433, LOC123444861, LOC123444962, LOC123445055, LOC123445059, LOC123445241, LOC123447791, LOC123448866, LOC123448946, LOC123452146, LOC123452176, LOC123452695